Pyruvate metabolism in Anaerobacillus macyae DSM 16346
Subsystem of AGORA2 Anaerobacillus macyae DSM 16346, a genome-scale metabolic model of Anaerobacillus macyae DSM 16346, version 2.01. It holds 18 reactions and 34 genes.

1. aldehyde dehydrogenase (aminoacetaldehyde, nad[c]) (AACGLYDH), EC 1.2.1.3
   Aminoacetaldehyde + H2O + NAD+ <-> Glycine + 2 H+ + NADH  (cytosol)
   Genes: AB986_RS10780 or AB986_RS11270 or AB986_RS19205 or AB986_RS11000 or AB986_RS15215 or AB986_RS20290 or AB986_RS15580

2. Acetyl-CoA:carbon-dioxide ligase (ADP-forming) (ACCOACL), EC 6.4.1.2
   Acetyl-CoA + Carboxybiotin-carboxyl-carrier protein -> Holocarboxylase (biotin covalent bound to Lys residue of apoC) + Malonyl-CoA  (cytosol)
   Genes: (AB986_RS02700 or AB986_RS00790 or AB986_RS16290) and (AB986_RS16285 or AB986_RS02700 or AB986_RS00790)

3. 2-Oxogluterate synthase (AKGS), EC 1.2.4.2, 1.8.1.4, 2.3.1.61
   CO2 + NADH + Succinyl-CoA -> 2-Oxoglutarate + CoA + NAD+  (cytosol)
   Genes: AB986_RS03470 or AB986_RS03465

4. alcohol dehydrogenase (glycerol) (ALCD19), EC 1.1.1.1
   D-Glyceraldehyde + H+ + NADH <-> Glycerol + NAD+  (cytosol)
   Genes: AB986_RS13395 or AB986_RS10775 or AB986_RS08595 or AB986_RS07895 or AB986_RS18670

5. alcohol dehydrogenase (butanol) (ALCD4), EC 1.1.1.-
   butanol + NAD+ <-> Butanal + H+ + NADH  (cytosol)
   Genes: (AB986_RS15125 or AB986_RS10845) and unknown gene

6. Lactaldehyde Dehydrogenase (LCADi), EC 1.2.1.22
   H2O + (S)-lactaldehyde + NAD+ -> 2 H+ + L-lactate + NADH  (cytosol)
   Genes: AB986_RS03680

7. L-Lactate dehydrogenase, irreversible (L_LACD)
   2 Ferricytochrome c + L-lactate -> 2 Ferrocytochrome C + 2 H+ + Pyruvate  (cytosol)
   Genes: AB986_RS20350 or AB986_RS03360 or AB986_RS14780

8. pyruvate oxidase (POX), EC 1.2.2.2
   H2O + Pyruvate + Ubiquinone-8 -> Acetate + CO2 + Ubiquinol-8  (cytosol)
   Genes: AB986_RS10080

9. acetate kinase (ACKr), EC 2.7.2.1
   Acetate + ATP <-> Acetyl phosphate + ADP  (cytosol)
   Genes: AB986_RS16155

10. acylphosphatase (2) (ACYP_2), EC 3.6.1.7
   Acetyl phosphate + H2O -> Acetate + H+ + phosphate  (cytosol)
   Genes: AB986_RS20725

11. phosphotransacetylase (PTAr), EC 2.3.1.8
   Acetyl-CoA + phosphate <-> Acetyl phosphate + CoA  (cytosol)
   Genes: AB986_RS00715 or AB986_RS11555

12. L-Lactate dehydrogenase (ubiquinone) (L_LACD2), EC 1.1.2.3
   L-lactate + Ubiquinone-8 -> Pyruvate + Ubiquinol-8  (cytosol)
   Genes: AB986_RS20350 or AB986_RS03360 or AB986_RS14780

13. L-Lactate dehydrogenase (menaquinone) (L_LACD3), EC 1.1.2.3
   L-lactate + Menaquinone 8 -> Menaquinol 8 + Pyruvate  (cytosol)
   Genes: AB986_RS03360 or AB986_RS20350 or AB986_RS14780

14. Malic Enzyme (NADP) (ME2), EC 1.1.1.40
   L-malate + NADP+ -> CO2 + NADPH + Pyruvate  (cytosol)
   Genes: AB986_RS16275

15. Methylglyoxal Synthase (MGSA), EC 4.2.3.3
   Dihydroxyacetone phosphate -> methylglyoxal + phosphate  (cytosol)
   Genes: AB986_RS02305

16. Lactoylglutathione Lyase (LGTHL), EC 4.4.1.5
   Reduced glutathione + methylglyoxal -> (R)-S-lactoylglutathionate(1-)  (cytosol)
   Genes: AB986_RS08865

17. Hydroxyacylglutathione Hydrolase (GLYOX), EC 3.1.2.6
   H2O + (R)-S-lactoylglutathionate(1-) -> Reduced glutathione + H+ + D-lactate  (cytosol)
   Genes: AB986_RS00895

18. phosphoenolpyruvate carboxylase, reversible (PPCr), EC 4.1.1.31
   H+ + Oxaloacetate + phosphate <-> CO2 + H2O + Phosphoenolpyruvate  (cytosol)
   Genes: AB986_RS03285

Genes: AB986_RS10780, AB986_RS11270, AB986_RS19205, AB986_RS11000, AB986_RS15215, AB986_RS20290, AB986_RS15580, AB986_RS02700, AB986_RS00790, AB986_RS16290, AB986_RS16285, AB986_RS16155, AB986_RS20725, AB986_RS03470, AB986_RS03465, AB986_RS13395, AB986_RS10775, AB986_RS08595, AB986_RS07895, AB986_RS18670, AB986_RS15125, AB986_RS10845, AB986_RS00895, AB986_RS03680, AB986_RS08865, AB986_RS20350, AB986_RS03360, AB986_RS14780, AB986_RS16275, AB986_RS02305, AB986_RS10080, AB986_RS03285, AB986_RS00715, AB986_RS11555